DNA damage response > homologous recombination repair (HR) > Smc5-Smc6 complex > NSE5-NSE6 subcomplex
Setaria italica, MapMan bin assignment (PLAZA 5.0)

Identifier: 14.3.6.3
Parent bin: DNA damage response > homologous recombination repair (HR) > Smc5-Smc6 complex
Child terms with annotated genes: DNA damage response > homologous recombination repair (HR) > Smc5-Smc6 complex > NSE5-NSE6 subcomplex > component NSE5 (2); DNA damage response > homologous recombination repair (HR) > Smc5-Smc6 complex > NSE5-NSE6 subcomplex > component NSE6/SNI1 (1)

DNA damage response > homologous recombination repair (HR) > Smc5-Smc6 complex > NSE5-NSE6 subcomplex > component NSE5 (2):
Seita.5G002500, Seita.9G303100

DNA damage response > homologous recombination repair (HR) > Smc5-Smc6 complex > NSE5-NSE6 subcomplex > component NSE6/SNI1 (1):
- Seita.1G141400
